One subsystem of EMBL GEMs Amycolatopsis rubida DSM 44637, a genome-scale metabolic model of Amycolatopsis rubida DSM 44637: 7 reactions and 9 genes.
The model file names no subsystems; reactions are grouped by the subsystem or pathway that their identifiers have in BiGG, VMH, KEGG or MetaCyc, so a group may be only a fragment of its pathway.

- 3-(4-Hydroxyphenyl)pyruvate + O2 → CO2 + Homogentisate in the cytosol. 4 Hydroxyphenylpyruvateoxygen oxidoreductase (EC 1.13.11.27), encoded by WP_037816724.1.
- O2 + Homogentisate → H+ + 4 Maleylacetoacetate in the cytosol. Homogentisateoxygen 1 2 oxidoreductase  decyclizing (EC 1.13.11.5), encoded by WP_067590660.1.
- 4 Maleylacetoacetate → 4 Fumarylacetoacetate in the cytosol. Maleylacetoacetate isomerase (EC 5.2.1.2), no gene assigned.
- H2O + 4 Fumarylacetoacetate → Acetoacetate + Fumarate + H+ in the cytosol. Fumarylacetoacetase (EC 3.7.1.2), encoded by WP_067581363.1 or WP_093576288.1.
- 5-Carboxymethyl-2-hydroxymuconate → 5-Carboxy-2-oxohept-3-enedioate in the cytosol. 5 carboxymethyl 2 hydroxymuconate delta isomerase (EC 5.3.3.10), no gene assigned.
- 2-Hydroxyhepta-2-4-dienedioate ⇌ 2-Oxohept-3-ene-1,7-dioate in the cytosol. 2-hydroxyhepta-2,4-diene-1,7-dioate isomerase, encoded by WP_067580711.1 or WP_067583162.1 or WP_093577351.1.
- H2O + 2-Oxohept-3-ene-1,7-dioate → 2,4-Dihydroxyhept-2-enedioate in the cytosol. 2-oxo-hept-3-ene-1,7-dioate hydratase (EC 4.2.1.-), encoded by WP_067576704.1 or WP_093574581.1.

Genes: WP_037816724.1, WP_067581363.1, WP_093576288.1, WP_067590660.1, WP_067580711.1, WP_067583162.1, WP_093577351.1, WP_067576704.1, WP_093574581.1

Subsystem: Tyrosine metabolism